Pathway: Thiamine metabolism - Acinetobacter baumannii MDR-TJ
KEGG pathway abr00730
Organism: Acinetobacter baumannii MDR-TJ (Prokaryotes > Bacteria > other Gammaproteobacteria > Acinetobacter)
The steps and any description are KEGG's general ones. This genome's genes are matched to them by orthology.
Class: Metabolism > Metabolism of cofactors and vitamins

[Thiamine salvage pathway, HMP/HET => TMP (module M00899, complete in this genome)]
Step 1: 5-(2-Hydroxyethyl)-4-methylthiazole => 4-Methyl-5-(2-phosphooxyethyl)thiazole. ATP + 5-(2-Hydroxyethyl)-4-methylthiazole <=> ADP + 4-Methyl-5-(2-phosphooxyethyl)thiazole (R04448, EC 2.7.1.50). Catalysed by hydroxyethylthiazole kinase: ABTJ_01449.
Step 2: New starting compound: 4-Amino-5-hydroxymethyl-2-methylpyrimidine => 4-Amino-2-methyl-5-(phosphooxymethyl)pyrimidine. ATP + 4-Amino-5-hydroxymethyl-2-methylpyrimidine <=> ADP + 4-Amino-2-methyl-5-(phosphooxymethyl)pyrimidine (R03471, EC 2.7.1.49). Catalysed by hydroxymethylpyrimidine/phosphomethylpyrimidine kinase: ABTJ_02992.
Step 3: 4-Amino-2-methyl-5-(phosphooxymethyl)pyrimidine => 4-Amino-5-hydroxymethyl-2-methylpyrimidine diphosphate. ATP + 4-Amino-2-methyl-5-(phosphooxymethyl)pyrimidine <=> ADP + 4-Amino-5-hydroxymethyl-2-methylpyrimidine diphosphate (R04509, EC 2.7.4.7). Catalysed by hydroxymethylpyrimidine/phosphomethylpyrimidine kinase: ABTJ_02992.
Step 4: 4-Amino-5-hydroxymethyl-2-methylpyrimidine diphosphate + 4-Methyl-5-(2-phosphooxyethyl)thiazole => Thiamin monophosphate. 4-Amino-5-hydroxymethyl-2-methylpyrimidine diphosphate + 4-Methyl-5-(2-phosphooxyethyl)thiazole <=> Diphosphate + Thiamin monophosphate (R03223, EC 2.5.1.3). Catalysed by thiamine-phosphate pyrophosphorylase: ABTJ_01042.

[Thiamine biosynthesis, prokaryotes, AIR (+ DXP/glycine) => TMP/TPP (module M00895, partly present)]
Step 1: Sulfur-carrier protein => Adenylyl-[sulfur-carrier protein]. Reaction R07459. No gene is listed for this step.
Step 2: Adenylyl-[sulfur-carrier protein] => Thiocarboxy-[sulfur-carrier protein]. Reaction R07461. No gene is listed for this step.
Step 3: New starting compound: Glycine => Iminoglycine. Glycine + Oxygen <=> Iminoglycine + Hydrogen peroxide (R07463, EC 1.4.3.19). Catalysed by glycine oxidase: ABTJ_02907.
Step 4: 1-Deoxy-D-xylulose 5-phosphate + Iminoglycine + Thiocarboxy-[sulfur-carrier protein] => 2-[(2R,5Z)-2-Carboxy-4-methylthiazol-5(2H)-ylidene]ethyl phosphate. 1-Deoxy-D-xylulose 5-phosphate + Iminoglycine + Thiocarboxy-[sulfur-carrier protein] <=> 2-[(2R,5Z)-2-Carboxy-4-methylthiazol-5(2H)-ylidene]ethyl phosphate + Sulfur-carrier protein + 2 H2O (R10247, EC 2.8.1.10). Catalysed by thiazole synthase: ABTJ_01251.
Step 5: 2-[(2R,5Z)-2-Carboxy-4-methylthiazol-5(2H)-ylidene]ethyl phosphate => 2-(2-Carboxy-4-methylthiazol-5-yl)ethyl phosphate. Reaction R09977. No gene is listed for this step.
Step 6: New starting compound: Aminoimidazole ribotide => 4-Amino-2-methyl-5-(phosphooxymethyl)pyrimidine. Aminoimidazole ribotide + S-Adenosyl-L-methionine <=> 4-Amino-2-methyl-5-(phosphooxymethyl)pyrimidine + 5'-Deoxyadenosine + L-Methionine + Formate + CO (R03472, EC 4.1.99.17). Catalysed by phosphomethylpyrimidine synthase: ABTJ_03523.
Step 7: 4-Amino-2-methyl-5-(phosphooxymethyl)pyrimidine => 4-Amino-5-hydroxymethyl-2-methylpyrimidine diphosphate. Reaction R04509 (ABTJ_02992), as in step 3 of module M00899.
Step 8: 4-Amino-5-hydroxymethyl-2-methylpyrimidine diphosphate + 2-(2-Carboxy-4-methylthiazol-5-yl)ethyl phosphate => Thiamin monophosphate. 4-Amino-5-hydroxymethyl-2-methylpyrimidine diphosphate + 2-(2-Carboxy-4-methylthiazol-5-yl)ethyl phosphate <=> Thiamin monophosphate + Diphosphate + CO2 (R10712, EC 2.5.1.3). Catalysed by thiamine-phosphate pyrophosphorylase: ABTJ_01042.
Step 9: Thiamin monophosphate => Thiamin diphosphate. ATP + Thiamin monophosphate <=> ADP + Thiamin diphosphate (R00617, EC 2.7.4.16). Catalysed by thiamine-monophosphate kinase: ABTJ_00088.

[Further reactions]
  Thiamin monophosphate => Thiamine. Thiamin monophosphate + H2O <=> Thiamine + Orthophosphate (R02135, EC 3.1.3.100). Catalysed by ribosome biogenesis GTPase / thiamine phosphate phosphatase: ABTJ_03245.
  Thiamin diphosphate => Thiamin monophosphate. Thiamin diphosphate + H2O <=> Thiamin monophosphate + Orthophosphate (R00615, EC 3.6.1.-). Catalysed by ribosome biogenesis GTPase / thiamine phosphate phosphatase: ABTJ_03245.
  Thiamin diphosphate => Thiamin triphosphate. Thiamin diphosphate + ADP <=> Thiamin triphosphate + AMP (R11319, EC 2.7.4.3). Catalysed by adenylate kinase: ABTJ_02788.
  Thiamine => 4-Amino-5-hydroxymethyl-2-methylpyrimidine + 5-(2-Hydroxyethyl)-4-methylthiazole. Thiamine + H2O <=> 4-Amino-5-hydroxymethyl-2-methylpyrimidine + 5-(2-Hydroxyethyl)-4-methylthiazole + H+ (R02133, EC 3.5.99.2). Catalysed by thiaminase (transcriptional activator TenA): ABTJ_00197.
  4-Amino-5-aminomethyl-2-methylpyrimidine => 4-Amino-5-hydroxymethyl-2-methylpyrimidine. 4-Amino-5-aminomethyl-2-methylpyrimidine + H2O <=> 4-Amino-5-hydroxymethyl-2-methylpyrimidine + Ammonia (R09993, EC 3.5.99.2). Catalysed by thiaminase (transcriptional activator TenA): ABTJ_00197.
  D-Glyceraldehyde 3-phosphate + Pyruvate => 1-Deoxy-D-xylulose 5-phosphate. Pyruvate + D-Glyceraldehyde 3-phosphate <=> 1-Deoxy-D-xylulose 5-phosphate + CO2 (R05636, EC 2.2.1.7). Catalysed by 1-deoxy-D-xylulose-5-phosphate synthase: ABTJ_00385.
  [Enzyme]-cysteine + L-Cysteine => [Enzyme]-S-sulfanylcysteine. [Enzyme]-cysteine + L-Cysteine <=> [Enzyme]-S-sulfanylcysteine + L-Alanine (R07460, EC 2.8.1.7). Catalysed by cysteine desulfurase: ABTJ_02048.

[Modules complete in this genome]
  Thiamine salvage pathway, HMP/HET => TMP (M00899)
